AGORA2 Roseburia intestinalis ERR1022474: Pyrimidine synthesis
Organism: Roseburia intestinalis ERR1022474
23 reactions and 20 genes.

- 2 ATP + L-glutamine + H2O + Bicarbonate => 2 ADP + Carbamoyl phosphate + L-glutamate + 2 H+ + phosphate in the cytosol. Carbamoyl-Phosphate Synthase (Glutamine-Hydrolysing) (EC 6.3.5.5), encoded by ERR1022474.contigs.RAST.CDS.1954 and ERR1022474.contigs.RAST.CDS.1955.
- L-aspartate + Carbamoyl phosphate => N-Carbamoyl-L-aspartate + H+ + phosphate in the cytosol. aspartate carbamoyltransferase (EC 2.1.3.2), encoded by ERR1022474.contigs.RAST.CDS.1428 or ERR1022474.contigs.RAST.CDS.1429.
- (S)-dihydroorotate + H2O <=> N-Carbamoyl-L-aspartate + H+ in the cytosol. Dihydroorotase (EC 3.5.2.3), encoded by ERR1022474.contigs.RAST.CDS.339 or ERR1022474.contigs.RAST.CDS.2758.
- ATP + L-glutamine + H2O + UTP => ADP + CTP + L-glutamate + 2 H+ + phosphate in the cytosol. CTP Synthase (Glutamine) (EC 6.3.4.2), encoded by ERR1022474.contigs.RAST.CDS.2013.
- (S)-dihydroorotate + Ubiquinone-8 => Orotate + Ubiquinol-8 in the cytosol. dihydoorotic acid dehydrogenase (quinone8) (EC 1.3.5.2), encoded by ERR1022474.contigs.RAST.CDS.338 and ERR1022474.contigs.RAST.CDS.337.
- Orotate + 5-Phospho-alpha-D-ribose 1-diphosphate => Orotidine 5-phosphate + Diphosphate in the cytosol. Orotidine-5-phosphate pyrophosphate phosphoribosyltransferase (EC 2.4.2.10), encoded by ERR1022474.contigs.RAST.CDS.1854.
- H+ + Orotidine 5-phosphate => CO2 + UMP in the cytosol. Orotidine-5-Phosphate Decarboxylase (EC 4.1.1.23), encoded by ERR1022474.contigs.RAST.CDS.3993.
- (S)-dihydroorotate + Menaquinone 8 => Menaquinol 8 + Orotate in the cytosol. dihydroorotic acid (menaquinone-8) (EC 1.3.5.2), encoded by ERR1022474.contigs.RAST.CDS.337 and ERR1022474.contigs.RAST.CDS.338.
- ATP + Uridine => ADP + H+ + UMP in the cytosol. Uridine Kinase (ATP:Uridine) (EC 2.7.1.213, 2.7.1.48), encoded by ERR1022474.contigs.RAST.CDS.2221 or ERR1022474.contigs.RAST.CDS.1434.
- Cytidine + dCTP => CMP + dCDP + H+ in the cytosol. cytidine kinase (dCTP:Cytidine) (EC 2.7.1.48), encoded by ERR1022474.contigs.RAST.CDS.2221.
- Cytidine + dUTP => CMP + dUDP + H+ in the cytosol. cytidine kinase (dUTP:Cytidine) (EC 2.7.1.48), encoded by ERR1022474.contigs.RAST.CDS.2221.
- Cytidine + dATP => CMP + dADP + H+ in the cytosol. cytidine kinase (dATP:Cytidine) (EC 2.7.1.48), encoded by ERR1022474.contigs.RAST.CDS.2221.
- Cytidine + dGTP => CMP + dGDP + H+ in the cytosol. cytidine kinase (dGTP:Cytidine) (EC 2.7.1.48), encoded by ERR1022474.contigs.RAST.CDS.2221.
- Cytidine + dTTP => CMP + dTDP + H+ in the cytosol. cytidine kinase (dTTP:Cytidine) (EC 2.7.1.48), encoded by ERR1022474.contigs.RAST.CDS.2221.
- GTP + Uridine => GDP + H+ + UMP in the cytosol. uridine kinase (GTP:Uridine) (EC 2.7.1.48), encoded by ERR1022474.contigs.RAST.CDS.2221 or ERR1022474.contigs.RAST.CDS.1434.
- ITP(3-) + Uridine => H+ + IDP(3-) + UMP in the cytosol. uridine kinase (ITP:Uridine) (EC 2.7.1.48), encoded by ERR1022474.contigs.RAST.CDS.2221 or ERR1022474.contigs.RAST.CDS.1434.
- Uridine + UTP => H+ + UDP + UMP in the cytosol. uridine kinase (UTP:Uridine) (EC 2.7.1.48), encoded by ERR1022474.contigs.RAST.CDS.2221.
- dCTP + Uridine => dCDP + H+ + UMP in the cytosol. uridine kinase (dCTP:Uridine) (EC 2.7.1.48), encoded by ERR1022474.contigs.RAST.CDS.2221.
- dUTP + Uridine => dUDP + H+ + UMP in the cytosol. uridine kinase (dUTP:Uridine) (EC 2.7.1.48), encoded by ERR1022474.contigs.RAST.CDS.2221.
- dATP + Uridine => dADP + H+ + UMP in the cytosol. uridine kinase (dATP:Uridine) (EC 2.7.1.48), encoded by ERR1022474.contigs.RAST.CDS.2221.
- dGTP + Uridine => dGDP + H+ + UMP in the cytosol. uridine kinase (dGTP:Uridine) (EC 2.7.1.48), encoded by ERR1022474.contigs.RAST.CDS.2221.
- dTTP + Uridine => dTDP + H+ + UMP in the cytosol. uridine kinase (dTTP:Uridine) (EC 2.7.1.48), encoded by ERR1022474.contigs.RAST.CDS.2221.
- alpha-D-Ribose 5-phosphate + uracil <=> H2O + Pseudouridine 5-phosphate in the cytosol. yUMP synthetase (EC 4.2.1.70), encoded by ((ERR1022474.contigs.RAST.CDS.910 or ERR1022474.contigs.RAST.CDS.2770) and ERR1022474.contigs.RAST.CDS.556) or (ERR1022474.contigs.RAST.CDS.2464 and ERR1022474.contigs.RAST.CDS.2466 and (ERR1022474.contigs.RAST.CDS.3083 or ERR1022474.contigs.RAST.CDS.3143) and unknown genes.

Genes: ERR1022474.contigs.RAST.CDS.1428, ERR1022474.contigs.RAST.CDS.1429, ERR1022474.contigs.RAST.CDS.1954, ERR1022474.contigs.RAST.CDS.1955, ERR1022474.contigs.RAST.CDS.2013, ERR1022474.contigs.RAST.CDS.338, ERR1022474.contigs.RAST.CDS.337, ERR1022474.contigs.RAST.CDS.339, ERR1022474.contigs.RAST.CDS.2758, ERR1022474.contigs.RAST.CDS.3993, ERR1022474.contigs.RAST.CDS.1854, ERR1022474.contigs.RAST.CDS.2221, ERR1022474.contigs.RAST.CDS.1434, ERR1022474.contigs.RAST.CDS.910, ERR1022474.contigs.RAST.CDS.2770, ERR1022474.contigs.RAST.CDS.556, ERR1022474.contigs.RAST.CDS.2464, ERR1022474.contigs.RAST.CDS.2466, ERR1022474.contigs.RAST.CDS.3083, ERR1022474.contigs.RAST.CDS.3143